UDP-N-acetyl-alpha-D-glucosamine biosynthesis in Aspergillus arachidicola

Class: Nucleotide-sugar biosynthesis. Proteins placed by automatic annotation (unreviewed entries).

Sub-pathway: N-acetyl-alpha-D-glucosamine 1-phosphate from alpha-D-glucosamine 6-phosphate (route I)
Step 1 of 2: glucosamine-phosphate N-acetyltransferase (EC 2.3.1.4). Genes: AARAC_009460 (A0A2G7FKA4)
  D-glucosamine 6-phosphate + acetyl-CoA = N-acetyl-D-glucosamine 6-phosphate + CoA + H(+) [RHEA:10292]
Step 2 of 2: phosphoacetylglucosamine mutase (EC 5.4.2.3). Genes: AARAC_006241 (A0A2G7FI41)
  N-acetyl-alpha-D-glucosamine 1-phosphate = N-acetyl-D-glucosamine 6-phosphate [RHEA:23804]

Sub-pathway: alpha-D-glucosamine 6-phosphate from D-fructose 6-phosphate
Step 1 of 1: glutamine--fructose-6-phosphate transaminase (isomerizing) (EC 2.6.1.16). Genes: AARAC_008873 (A0A2G7G6E9), AARAC_003231 (A0A2G7G9P8)
  D-fructose 6-phosphate + L-glutamine = D-glucosamine 6-phosphate + L-glutamate [RHEA:13237]

Not placed at a step:
Other members. Genes: AARAC_001054 (A0A2G7G6Q4)
